Organism: Cardamine hirsuta
Source: MapMan bin assignment (PLAZA 5.0)

Component (1):
CARHR267540

Component (1):
CARHR125720

Component (1):
CARHR076680

MapMan bin: DNA damage response > homologous recombination repair (HR) > DNA resection MRE11-RAD50-NBS1 (MRN) complex
Identifier: 14.3.3
Parent bin: DNA damage response > homologous recombination repair (HR)
Child terms with annotated genes: DNA damage response > homologous recombination repair (HR) > DNA resection MRE11-RAD50-NBS1 (MRN) complex > component MRE11 (1); DNA damage response > homologous recombination repair (HR) > DNA resection MRE11-RAD50-NBS1 (MRN) complex > component RAD50 (1); DNA damage response > homologous recombination repair (HR) > DNA resection MRE11-RAD50-NBS1 (MRN) complex > component NBS1 (1)
